Pathway: Xylene degradation - Streptomyces chromofuscus
KEGG pathway schf00622
Organism: Streptomyces chromofuscus (Prokaryotes > Bacteria > Actinomycetota > Streptomyces)
The steps and any description are KEGG's general ones. This genome's genes are matched to them by orthology.
Only part of this genome's gene assignments is listed here.
Class: Metabolism > Xenobiotics biodegradation and metabolism

[Reactions]
* 4-Methylbenzyl alcohol => p-Tolualdehyde. 4-Methylbenzyl alcohol + NAD+ <=> p-Tolualdehyde + NADH + H+ (R05282, EC 1.1.1.90). Catalysed by aryl-alcohol dehydrogenase: IPT68_29745.
* 2-Methylbenzyl alcohol => 2-Methylbenzaldehyde. 2-Methylbenzyl alcohol + NAD+ <=> 2-Methylbenzaldehyde + NADH + H+ (R05348, EC 1.1.1.90). Catalysed by aryl-alcohol dehydrogenase: IPT68_29745.
* 3-Methylbenzyl alcohol => 3-Methylbenzaldehyde. 3-Methylbenzyl alcohol + NAD+ <=> 3-Methylbenzaldehyde + NADH + H+ (R05347, EC 1.1.1.90). Catalysed by aryl-alcohol dehydrogenase: IPT68_29745.
